# Hormone signaling - Temnothorax americanus
KEGG pathway tame04081
Organism: Temnothorax americanus (Eukaryotes > Animals > Insects > Hymenoptera)
The steps and any description are KEGG's general ones. This genome's genes are matched to them by orthology.
Only part of this genome's gene assignments is listed here.
Class: Environmental Information Processing > Signaling molecules and interaction

Interactions and regulation (reference wiring, genes placed by orthology)
Key: -> activation, -| inhibition, => induced expression, =| repressed expression, --- binding, -+- dissociation, ..> indirect effect, -/- lost interaction, ... state change.
3',5'-Cyclic GMP -> For
Dh44-r1 -> Galphaq/Gbeta13f/Gbeta5; Galphai/Gbeta13f/Gbeta5; Galphas/Gbeta13f/Gbeta5
Galphas/Gbeta13f/Gbeta5 -> Adcy2 group (Adcy2, Ac3, Adcy8, 143907644 [ADCY5])
Adcy2 group -> 3',5'-Cyclic AMP
3',5'-Cyclic AMP -> Pka-c1/143896901 [PKA]
Galphai/Gbeta13f/Gbeta5 -| Adcy2 group
143896133 [HCRTR2] -> Galphaq/Gbeta13f/Gbeta5; Galphas/Gbeta13f/Gbeta5
Dopamine -> Dop1; Dop2r; the complex of Dop1 + Dop2r
Dop2r -> Galphai/Gbeta13f/Gbeta5
Dop1 -> Galphas/Gbeta13f/Gbeta5
Dop1 -> Galphaq/Gbeta13f/Gbeta5
Dop1 --- Dop2r
Galphai/Gbeta13f/Gbeta5 -> Nos
Akhr -> Galphas/Gbeta13f/Gbeta5
Inr-2/143898736 [INSR] -> Chico
Chico -> Pi3k92e/Pi3k21b
Hop -> Stat92e
Ethr -> Galphas/Gbeta13f/Gbeta5; Galphaq/Gbeta13f/Gbeta5
143907852 [CCKAR] -> Galphaq/Gbeta13f/Gbeta5; Gbeta13f/Gbeta5
Gbeta13f/Gbeta5 -> Rho1
Mad -> Med
Src64b -> Pi3k92e/Pi3k21b

Genes
Pi3k92e (143901885): phosphatidylinositol-4,5-bisphosphate 3-kinase catalytic subunit alpha/beta/delta [K00922; EC 2.7.1.153]
Pi3k21b (143897213): phosphoinositide-3-kinase regulatory subunit alpha/beta/delta [K02649]
Dop1 (143899967): dopamine receptor D1 [K04144]
Dop2r (143902240): dopamine receptor D2 [K04145]
143907852: cholecystokinin A receptor [K04194]
Akhr (143908049): arginine vasopressin receptor 1A [K04226]
143896133: hypocretin (orexin) receptor 2 [K04239]
Ethr (143902459): growth hormone secretagogue receptor [K04284]
Pka-c1 (143896854): protein kinase A [K04345; EC 2.7.11.11]
143896901: protein kinase A [K04345; EC 2.7.11.11]
Hop (143898737): Janus kinase 2 [K04447; EC 2.7.10.2]
Med (143904122): mothers against decapentaplegic homolog 4 [K04501]
Rho1 (143895076): Ras homolog gene family, member A [K04513]
143898736: insulin receptor [K04527; EC 2.7.10.1]
Inr-2 (143901355): insulin receptor [K04527; EC 2.7.10.1]
Gbeta13f (143896307): guanine nucleotide-binding protein G(I)/G(S)/G(T) subunit beta-1 [K04536]
Gbeta5 (143894553): guanine nucleotide-binding protein subunit beta-5 [K04539]
Dh44-r1 (143901730): corticotropin releasing hormone receptor 1 [K04578]
Galphai (143894791): guanine nucleotide-binding protein G(i) subunit alpha [K04630]
Galphas (143893670): guanine nucleotide-binding protein G(s) subunit alpha [K04632]
Galphaq (143897412): guanine nucleotide-binding protein G(q) subunit alpha [K04634]
Mad (143899274): mothers against decapentaplegic homolog 1 [K04676]
Src64b (143903361): tyrosine-protein kinase Src [K05704; EC 2.7.10.2]
Adipor (143905278): adiponectin receptor [K07297]
Lkb1 (143903586): serine/threonine-protein kinase 11 [K07298; EC 2.7.11.1]
For (143900207): cGMP-dependent protein kinase 1 [K07376; EC 2.7.11.12]
Adcy2 (143907418): adenylate cyclase 2 [K08042; EC 4.6.1.1]
Ac3 (143901953): adenylate cyclase 3 [K08043; EC 4.6.1.1]
143907644: adenylate cyclase 5 [K08045; EC 4.6.1.1]
Adcy8 (143905545): adenylate cyclase 8 [K08048; EC 4.6.1.1]
Kar (143905190): MFS transporter, MCT family, solute carrier family 16 (monocarboxylic acid transporters), member 10 [K08187]
Stat92e (143899931): signal transducer and activator of transcription 5B [K11224]
Nos (143903008): nitric-oxide synthase, brain [K13240; EC 1.14.13.39]
Tkv (143900927): bone morphogenetic protein receptor type-1B [K13578; EC 2.7.11.30]
Chico (143900203): insulin receptor substrate 1 [K16172]
